Organism: Methylobacterium gnaphalii. Proteins placed by automatic annotation (unreviewed entries).

Sub-pathway: glutaryl-CoA from L-lysine
Step 6 of 6: dihydrolipoyllysine-residue succinyltransferase (EC 2.3.1.61). Genes: sucB (MGN01_03630, A0A512JEY8)
  N(6)-[(R)-dihydrolipoyl]-L-lysyl-[protein] + succinyl-CoA = N(6)-[(R)-S(8)-succinyldihydrolipoyl]-L-lysyl-[protein] + CoA [RHEA:15213]

Pathway: L-lysine degradation via saccharopine pathway (amino-acid degradation) in Methylobacterium gnaphalii.
